Carbon fixation pathways in prokaryotes - Streptomyces dengpaensis
KEGG pathway sdx00720
Organism: Streptomyces dengpaensis (Prokaryotes > Bacteria > Actinomycetota > Streptomyces)
Projected from a reference pathway through KEGG orthologs, so not all of it need apply to this organism.
Class: Metabolism > Energy metabolism

Phosphate acetyltransferase-acetate kinase pathway, acetyl-CoA => acetate (module M00579, complete in this genome)
(1) Acetyl-CoA <=> Acetyl phosphate. Acetyl-CoA + Orthophosphate <=> CoA + Acetyl phosphate (R00230, EC 2.3.1.8). Catalysed by phosphate acetyltransferase: C4B68_12190.
(2) Acetyl phosphate <=> Acetate. ATP + Acetate <=> ADP + Acetyl phosphate (R00315, EC 2.7.2.1). Catalysed by acetate kinase: C4B68_12195.

Reductive citrate cycle (Arnon-Buchanan cycle) (module M00173, partly present)
(1) Acetyl-CoA => Pyruvate. 2 Reduced ferredoxin + Acetyl-CoA + CO2 + 2 H+ <=> 2 Oxidized ferredoxin + Pyruvate + CoA (R01196, EC 1.2.7.11). Catalysed by 2-oxoglutarate/2-oxoacid ferredoxin oxidoreductase subunit alpha: C4B68_16535; 2-oxoglutarate/2-oxoacid ferredoxin oxidoreductase subunit beta: C4B68_16540.
(2) Pyruvate => Phosphoenolpyruvate. ATP + Pyruvate + Orthophosphate <=> AMP + Phosphoenolpyruvate + Diphosphate (R00206, EC 2.7.9.1). Catalysed by pyruvate, orthophosphate dikinase: C4B68_27335, C4B68_28645.
(3) Phosphoenolpyruvate => Oxaloacetate. Orthophosphate + Oxaloacetate <=> H2O + Phosphoenolpyruvate + CO2 (R00345, EC 4.1.1.31). Catalysed by phosphoenolpyruvate carboxylase: C4B68_23525.
  Alternative to steps 2-3: Pyruvate => Oxaloacetate. ATP + Pyruvate + HCO3- <=> ADP + Orthophosphate + Oxaloacetate (R00344, EC 6.4.1.1). Catalysed by pyruvate carboxylase: C4B68_35810.
(4) Oxaloacetate => (S)-Malate. (S)-Malate + NAD+ <=> Oxaloacetate + NADH + H+ (R00342, EC 1.1.1.37). Catalysed by malate dehydrogenase: C4B68_15530.
(5) (S)-Malate <=> Fumarate. (S)-Malate <=> Fumarate + H2O (R01082, EC 4.2.1.2). Catalysed by fumarate hydratase, class I: C4B68_14295; fumarate hydratase, class II: aspA (C4B68_14300).
(6) Fumarate <=> Succinate. Quinone + Succinate <=> Hydroquinone + Fumarate (R02164, EC 1.3.5.1). Catalysed by succinate dehydrogenase flavoprotein subunit: C4B68_03820, C4B68_14140, C4B68_15265, C4B68_38260; succinate dehydrogenase iron-sulfur subunit: C4B68_03815, C4B68_14145, C4B68_15270; succinate dehydrogenase cytochrome b subunit: C4B68_03825, sdhC (C4B68_15255); succinate dehydrogenase membrane anchor subunit: C4B68_15260.
(7) Succinate => Succinyl-CoA. ATP + Succinate + CoA <=> ADP + Orthophosphate + Succinyl-CoA (R00405, EC 6.2.1.5). Catalysed by succinyl-CoA synthetase alpha subunit: C4B68_06070, C4B68_15580; succinyl-CoA synthetase beta subunit: C4B68_06075, C4B68_15585.
(8) Succinyl-CoA => 2-Oxoglutarate. 2 Reduced ferredoxin + Succinyl-CoA + CO2 + 2 H+ <=> 2 Oxidized ferredoxin + 2-Oxoglutarate + CoA (R01197, EC 1.2.7.11, 1.2.7.3). Catalysed by 2-oxoglutarate/2-oxoacid ferredoxin oxidoreductase subunit alpha: C4B68_16535; 2-oxoglutarate/2-oxoacid ferredoxin oxidoreductase subunit beta: C4B68_16540.
(9) 2-Oxoglutarate => Isocitrate. Isocitrate + NADP+ <=> 2-Oxoglutarate + CO2 + NADPH + H+ (R00267, EC 1.1.1.42). Catalysed by isocitrate dehydrogenase: C4B68_04285.
(10) Isocitrate => cis-Aconitate. Isocitrate <=> cis-Aconitate + H2O (R01900, EC 4.2.1.3). Catalysed by aconitate hydratase A / 2-methylisocitrate dehydratase: acnA (C4B68_09475).
(11) cis-Aconitate => Citrate. Citrate <=> cis-Aconitate + H2O (R01325, EC 4.2.1.3). Catalysed by aconitate hydratase A / 2-methylisocitrate dehydratase: acnA.
(12) Citrate => (3S)-Citryl-CoA. Reaction R01322. No gene is listed for this step.
(13) (3S)-Citryl-CoA => Oxaloacetate + Acetyl-CoA. Reaction R00354. No gene is listed for this step.

Further reactions
  (S)-Methylmalonyl-CoA => (R)-Methylmalonyl-CoA. (R)-Methylmalonyl-CoA <=> (S)-Methylmalonyl-CoA (R02765, EC 5.1.99.1). Catalysed by methylmalonyl-CoA/ethylmalonyl-CoA epimerase: mce (C4B68_12305).
  (R)-Methylmalonyl-CoA <=> Succinyl-CoA (R00833, EC 5.4.99.2). Catalysed by methylmalonyl-CoA mutase: C4B68_37575, C4B68_37580; methylmalonyl-CoA mutase, N-terminal domain: C4B68_15120, C4B68_36505.
  Acetoacetyl-CoA => Acetyl-CoA. 2 Acetyl-CoA <=> CoA + Acetoacetyl-CoA (R00238, EC 2.3.1.9). Catalysed by acetyl-CoA C-acetyltransferase: C4B68_04970, C4B68_12300, C4B68_23840, C4B68_37065.
  10-Formyltetrahydrofolate => 5,10-Methenyltetrahydrofolate. 5,10-Methenyltetrahydrofolate + H2O <=> 10-Formyltetrahydrofolate + H+ (R01655, EC 3.5.4.9). Catalysed by methylenetetrahydrofolate dehydrogenase (NADP+) / methenyltetrahydrofolate cyclohydrolase: C4B68_00245, C4B68_00260, C4B68_15545.
  5,10-Methenyltetrahydrofolate => 5,10-Methylenetetrahydrofolate. 5,10-Methylenetetrahydrofolate + NADP+ <=> 5,10-Methenyltetrahydrofolate + NADPH (R01220, EC 1.5.1.5). Catalysed by methylenetetrahydrofolate dehydrogenase (NADP+) / methenyltetrahydrofolate cyclohydrolase: C4B68_00245, C4B68_00260, C4B68_15545.
  5,10-Methylenetetrahydrofolate => 5-Methyltetrahydrofolate. 5-Methyltetrahydrofolate + NAD+ <=> 5,10-Methylenetetrahydrofolate + NADH + H+ (R07168, EC 1.5.1.54). Catalysed by methylenetetrahydrofolate reductase (NADH): C4B68_00255, metF (C4B68_29645).
  Acetate => Acetyl-CoA. ATP + Acetate + CoA <=> AMP + Diphosphate + Acetyl-CoA (R00235, EC 6.2.1.1). Catalysed by acetyl-CoA synthetase: C4B68_08345, acs (C4B68_18115).

Modules complete in this genome
  Phosphate acetyltransferase-acetate kinase pathway, acetyl-CoA => acetate (M00579)
